# Ribosome biogenesis in eukaryotes - Tahibacter amnicola
KEGG pathway tamn03008
Organism: Tahibacter amnicola (Prokaryotes > Bacteria > other Gammaproteobacteria > Tahibacter)
Genes are placed on KEGG's reference pathway by orthology. The organism may not use every step.
Class: Genetic Information Processing > Translation

[Genes]
rnc (N4264_08545): ribonuclease III [K03685; EC 3.1.26.3]
orn (N4264_18435): oligoribonuclease [K13288; EC 3.1.-.-]
